A KEGG organism pathway
Organism: Latilactobacillus sakei subsp. sakei (Prokaryotes > Bacteria > Bacilli > Latilactobacillus)
Genes are placed on KEGG's reference pathway by orthology. The organism may not use every step.

[Interactions and regulation (reference wiring, genes placed by orthology)]
LCA_0791 [iscS]/LCA_0846 [iscS] activates thiI.

[Genes]
LCA_0791: Putative cysteine desulfurase (aminotransferase, class V) [K04487; EC 2.8.1.7]
LCA_0846: Putative cysteine desulfurase (aminotransferase class V) [K04487; EC 2.8.1.7]
trmU (LCA_0794): tRNA(5-methylaminomethyl-2-thiouridylate)-methyltransferase [K00566; EC 2.8.1.13]
thiI (LCA_0847): Thiamine biosynthesis ATP pyrophosphorylase [K03151; EC 2.8.1.4]

The pathway described above: Sulfur relay system - Latilactobacillus sakei subsp. sakei
KEGG pathway lsa04122
Class: Genetic Information Processing > Folding, sorting and degradation
